Organism: Microbacterium mitrae. Proteins placed by automatic annotation (unreviewed entries).

Sub-pathway: (S)-dihydroorotate from bicarbonate
Step 1 of 3: carbamoyl-phosphate synthase (glutamine-hydrolyzing) (EC 6.3.5.5); glutaminase (EC 3.5.1.2). Genes: carA (FVP60_00580, A0A5C8HR84)
  hydrogencarbonate + L-glutamine + 2 ATP + H2O = carbamoyl phosphate + L-glutamate + 2 ADP + phosphate + 2 H(+) [RHEA:18633]
  L-glutamine + H2O = L-glutamate + NH4(+) [RHEA:15889]
Step 1 of 3: carbamoyl-phosphate synthase (glutamine-hydrolyzing) (EC 6.3.5.5); carbamoyl-phosphate synthase (ammonia) (EC 6.3.4.16). Genes: carB (FVP60_00585, A0A5C8HNG9)
  hydrogencarbonate + L-glutamine + 2 ATP + H2O = carbamoyl phosphate + L-glutamate + 2 ADP + phosphate + 2 H(+) [RHEA:18633]
  hydrogencarbonate + NH4(+) + 2 ATP = carbamoyl phosphate + 2 ADP + phosphate + 2 H(+) [RHEA:18029]
Step 2 of 3: aspartate carbamoyltransferase (EC 2.1.3.2). Genes: pyrB (FVP60_00565, A0A5C8HN30)
  carbamoyl phosphate + L-aspartate = N-carbamoyl-L-aspartate + phosphate + H(+) [RHEA:20013]
Step 3 of 3: dihydroorotase (EC 3.5.2.3). Genes: pyrC (FVP60_00570, A0A5C8HRC9)
  (S)-dihydroorotate + H2O = N-carbamoyl-L-aspartate + H(+) [RHEA:24296]

Sub-pathway: orotate from (S)-dihydroorotate (quinone route)
Step 1 of 1: dihydroorotate dehydrogenase (quinone) (EC 1.3.5.2). Genes: pyrD (FVP60_08935, A0A5C8HQN9)
  (S)-dihydroorotate + a quinone = orotate + a quinol [RHEA:30187]

Sub-pathway: UMP from orotate
Step 1 of 2: orotate phosphoribosyltransferase (EC 2.4.2.10). Genes: pyrE (FVP60_09865, A0A5C8HL97)
  orotidine 5'-phosphate + diphosphate = orotate + 5-phospho-alpha-D-ribose 1-diphosphate [RHEA:10380]
Step 2 of 2: orotidine-5'-phosphate decarboxylase (EC 4.1.1.23). Genes: pyrF (FVP60_00590, A0A5C8HNI7)
  orotidine 5'-phosphate + H(+) = UMP + CO2 [RHEA:11596]

Pathway: UMP biosynthesis via de novo pathway (pyrimidine metabolism) in Microbacterium mitrae.
